Organism: Diaphorobacter aerolatus. Proteins placed by automatic annotation (unreviewed entries).

Sub-pathway: cob(II)yrinate a,c-diamide from precorrin-2 (aerobic route)
Step 1 of 10: precorrin-2 C(20)-methyltransferase (EC 2.1.1.130). Genes: cobI (H9K75_21145, A0A7H0GJF8)
  precorrin-2 + S-adenosyl-L-methionine = precorrin-3A + S-adenosyl-L-homocysteine + H(+) [RHEA:16841]

Sub-pathway: adenosylcobalamin from cob(II)yrinate a,c-diamide
Step 2 of 7: corrinoid adenosyltransferase (EC 2.5.1.17). Genes: cobO (H9K75_20560, A0A7H0GJ56)
  2 cob(II)yrinate a,c diamide + reduced [electron-transfer flavoprotein] + 2 ATP = 2 adenosylcob(III)yrinate a,c-diamide + 2 triphosphate + oxidized [electron-transfer flavoprotein] + 3 H(+) [RHEA:11528]
  2 cob(II)alamin + reduced [electron-transfer flavoprotein] + 2 ATP = 2 adenosylcob(III)alamin + 2 triphosphate + oxidized [electron-transfer flavoprotein] + 3 H(+) [RHEA:28671]
Step 5 of 7: adenosylcobinamide-phosphate guanylyltransferase (EC 2.7.7.62); adenosylcobinamide kinase (EC 2.7.1.156). Genes: H9K75_20540 (A0A7H0GQR6)
  adenosylcob(III)inamide phosphate + GTP + H(+) = adenosylcob(III)inamide-GDP + diphosphate [RHEA:22712]
  adenosylcob(III)inamide + GTP = adenosylcob(III)inamide phosphate + GDP + H(+) [RHEA:15765]
  adenosylcob(III)inamide + ATP = adenosylcob(III)inamide phosphate + ADP + H(+) [RHEA:15769]

Not placed at a step:
Other members. Genes: cobD (H9K75_20565, A0A7H0GJ57), cobQ (H9K75_20575, A0A7H0GJ59), H9K75_21155 (A0A7H0GJF9), cobD (H9K75_07550, A0A7H0GNA0), cobJ (H9K75_21150, A0A7H0GQS1)

Pathway: adenosylcobalamin biosynthesis (cofactor biosynthesis) in Diaphorobacter aerolatus.
